L-arabinose degradation via L-ribulose in Mycolicibacterium arabiense

Class: Carbohydrate degradation. Proteins placed by automatic annotation (unreviewed entries).

Sub-pathway: D-xylulose 5-phosphate from L-arabinose (bacterial route)
Step 1 of 3: L-arabinose isomerase (EC 5.3.1.4). Genes: araA (MARA_21860, A0A7I7RVQ7)
  beta-L-arabinopyranose = L-ribulose [RHEA:14821]
Step 2 of 3: ribulokinase (EC 2.7.1.16). Genes: araB (MARA_21880, A0A7I7RWX9)
  L-ribulose + ATP = L-ribulose 5-phosphate + ADP + H(+) [RHEA:22072]
